Lipoprotein biosynthesis (N-acyl transfer) in Candidatus Jidaibacter acanthamoebae

Class: Protein modification. Proteins placed by automatic annotation (unreviewed entries).

Member: apolipoprotein N-acyltransferase (EC 2.3.1.269). Genes: lnt (NF27_EY01660, A0A0C1QYK8)
  N-terminal S-1,2-diacyl-sn-glyceryl-L-cysteinyl-[lipoprotein] + a glycerophospholipid = N-acyl-S-1,2-diacyl-sn-glyceryl-L-cysteinyl-[lipoprotein] + a 2-acyl-sn-glycero-3-phospholipid + H(+) [RHEA:48228]
